Organism: Natronomonas salsuginis. Proteins placed by automatic annotation (unreviewed entries).

Sub-pathway: sirohydrochlorin from precorrin-2
Step 1 of 1: precorrin-2 dehydrogenase (EC 1.3.1.76). Genes: DM868_07795 (A0A4U5JB08)
  precorrin-2 + NAD(+) = sirohydrochlorin + NADH + 2 H(+) [RHEA:15613]

Pathway: siroheme biosynthesis (porphyrin-containing compound metabolism) in Natronomonas salsuginis.
